# Pentose and glucuronate interconversions - Corynebacterium halotolerans
KEGG pathway chn00040
Organism: Corynebacterium halotolerans (Prokaryotes > Bacteria > Actinomycetota > Corynebacterium)
Derived from the reference map by orthology, which does not show that the pathway is active here.
Class: Metabolism > Carbohydrate metabolism

[Glucuronate degradation, glucuronate => pyruvate + glyceraldehyde-3P (module M00061, partly present)]
1. D-Glucuronate <=> D-Fructuronate (R01482, EC 5.3.1.12). Catalysed by glucuronate isomerase: A605_11465.
2. D-Fructuronate <=> D-Mannonate. D-Mannonate + NAD+ <=> D-Fructuronate + NADH + H+ (R02454, EC 1.1.1.57). Catalysed by fructuronate reductase: A605_11470.
3. D-Mannonate <=> 2-Dehydro-3-deoxy-D-gluconate. D-Mannonate <=> 2-Dehydro-3-deoxy-D-gluconate + H2O (R05606, EC 4.2.1.8). Catalysed by mannonate dehydratase: A605_11475.
4. 2-Dehydro-3-deoxy-D-gluconate <=> 2-Dehydro-3-deoxy-6-phospho-D-gluconate. Reaction R01541. No gene is listed for this step.
5. 2-Dehydro-3-deoxy-6-phospho-D-gluconate <=> Pyruvate + D-Glyceraldehyde 3-phosphate. Reaction R05605. No gene is listed for this step.

[Further reactions]
  UDP-glucose <=> UDP-glucuronate. UDP-glucose + H2O + 2 NAD+ <=> UDP-glucuronate + 2 NADH + 2 H+ (R00286, EC 1.1.1.22). Catalysed by UDPglucose 6-dehydrogenase: A605_12885.
  D-Xylulose <=> D-Xylulose 5-phosphate. ATP + D-Xylulose <=> ADP + D-Xylulose 5-phosphate (R01639, EC 2.7.1.17). Catalysed by xylulokinase: A605_00680, A605_10810.
  D-Glucose 1-phosphate => UDP-glucose. UTP + D-Glucose 1-phosphate <=> Diphosphate + UDP-glucose (R00289, EC 2.7.7.9). Catalysed by UTP--glucose-1-phosphate uridylyltransferase: A605_04385, A605_10200.
  D-Galacturonate <=> D-Tagaturonate (R01983, EC 5.3.1.12). Catalysed by glucuronate isomerase: A605_11465.
  D-Ribulose 5-phosphate <=> D-Xylulose 5-phosphate (R01529, EC 5.1.3.1). Catalysed by ribulose-phosphate 3-epimerase: A605_07725.
